Hist1h2anl2
Organism: Rattus norvegicus (translated from human by orthology)
Identifier: A0A8I6ARS7

Regulation collected from pathway and interaction resources:
A6J4J4 activates Hist1h2anl2 [BEL-Large-Corpus, HINT, HPRD, HPRD-phos, NetworKIN, PhosphoPoint, PhosphoSite, REACH, RLIMS-P, SIGNOR, SPIKE, Sparser, Wang, iPTMnet, phosphoELM; PMID 11571274, 11893489, 22184063, 22451927, 9488723, 20068231, 17570479, 11879731, 14504478, 14643438, 15138496, 15177039, 15178448, 15279774, 15286739, 15603757, 16426903, 16650810, 16760673, 16997395, 17690115, 17931678, 18158901, 18248856, 18413980, 18471973, 19014481, 19049966, 19059218, 19230794, 19473884, 19591958, 19647519, 19781914, 19895790, 20165693, 20192759, 20205745, 20368801, 20454618, 20460517, 20461094, 20471486, 20488183, 20495376, 20542002, 20580718, 20613862, 20637859, 20684759, 20703100, 20847938, 20860841, 20865059, 20923785, 20971043, 20976184, 21148072, 21188122, 21283714, 21348461, 21690091, 21693595, 21727091, 21787120, 21930799, 22028490, 22192883, 22205726, 22224778, 22237206, 22247744, 22531632, 22559321, 22761798, 22761813, 22768044, 22819196, 22962268, 22972376, 23050241, 23107892, 23166506, 23169233, 23202908, 23227178, 23269287, 23343929, 23355489, 23382699, 23386996, 23678292, 23686238, 23742011, 23772364, 23845989, 23847653, 23891287, 23906020, 23972723, 23977391, 24244154, 24378750, 24480460, 24490130, 24651472, 24688021, 24726884, 24793032, 24893124, 25093845, 25218945, 25249630, 25264544, 25269479, 25287622, 25349305, 25512053, 25661368, 25691887, 25706399, 25742493, 25827888, 25845889, 25847270, 25852739, 26019182, 26045162, 26073471, 26113859, 26295265, 26314960, 26317467, 26391293, 26416514, 26504743, 26512707, 26671524, 26700820, 26711340, 26760771, 26855420, 26860083, 26906421, 26941327, 27135971, 27149854, 27164092, 27310012, 27332952, 27388041, 27410735, 27431324, 27442013, 27455285, 27458206, 27550454, 27752097, 27780918, 27845910, 27919340, 28009280, 28099474, 28124509, 28239143, 28259974, 28365319, 28431265, 28544233, 28587922, 28671946, 28764946, 28790385, 28797244, 28855246, 28943310, 28961555, 29048667, 29163809, 29198440, 29386061, 29434792, 29584802, 29641431, 29794999, 29843366, 30013081, 30036566, 30065307, 30154456, 30197789, 30234015, 30250201, 30515174, 30533199, 30723510, 30735199, 30813936, 30886146, 30911370, 31011293, 31164001, 31362659, 31428617, 31471531, 31534369, 31601046, 31729360, 31861721, 31878273, 31882844, 31937549, 32052028, 32071713, 32085582, 32166000, 32218198, 32232336, 32245070, 32246795, 32257110, 32357578, 32537488, 32560563, 32570816, 32635356, 32696030, 32906746, 33167404, 33322336, 33406426, 33505972, 33514509, 33673439, 33731502, 33737606, 33963177, 33993200, 34094980, 34200264, 34268251, 34440406, 34728620, 35031618, 35094335, 16531125, 18285803, 16858402, 17525332]
Prkdc activates Hist1h2anl2 [BioGRID, HINT, HPRD, NetworKIN, PhosphoSite, REACH, RLIMS-P, SIGNOR, SPIKE, Sparser, phosphoELM; PMID 14627815, 20356835, 15613478, 18406329, 20085707, 22184063, 17570479, 10477747, 10734083, 12607005, 12692309, 12766154, 12907603, 15289343, 15604242, 15610743, 16039583, 16061642, 16148027, 16377563, 16673875, 16788066, 16820894, 16861886, 16935931, 17210576, 17412408, 17525342, 17723002, 18438399, 18454178, 18758438, 19049966, 19268590, 19305155, 19321613, 19531483, 20116089, 20118229, 20157519, 20224553, 20488183, 20609246, 20703100, 20713529, 21151168, 21389100, 21690091, 23185622, 23653357, 23671119, 23891091, 24253929, 25070753, 25487737, 25690891, 25699710, 26438602, 26748709, 26960975, 26976643, 27738310, 27813335, 28790110, 29221122, 30573684, 33691101, 33731502, 33863809, 33945602, 33986864, 34282773, 34429760, 34504648, 34716195, 34937945, 9488723, 17923115, 19014481, 19781914, 20192759, 20205745, 20368801, 20461094, 20493860, 21283714, 21514376, 21930799, 22192883, 22819196, 22972376, 23166506, 23355489, 23678292, 23916969, 23972723, 24893124, 25072018, 25168287, 25269479, 26314960, 26578593, 27332952, 27551505, 27919340, 30735199, 33167404, 33673439, 23620287, 18157161]
Atr activates Hist1h2anl2 [ACSN, REACH, RLIMS-P, SIGNOR, SPIKE, Sparser, Wang; PMID 11877377, 15459660, 15798197, 17102137, 17116885, 17296725, 17303408, 17384638, 17582221, 18677104, 19282663, 19622404, 19772495, 19793801, 9488723, 14643438, 15975956, 16650810, 17690115, 18158901, 18471973, 18663141, 19647519, 19781914, 19875294, 20165693, 20205745, 20368801, 20461094, 20471486, 20542002, 20613862, 20847938, 20860841, 20976184, 21148072, 21283714, 21787120, 22002605, 22192883, 22224778, 22247744, 22360685, 22531632, 22545090, 22819196, 23107892, 23166506, 23443128, 23754961, 24813610, 24893124, 25247188, 25249630, 25438756, 25852739, 26019182, 27077811, 27149854, 27164092, 27332952, 27431324, 27442013, 27715493, 27919340, 28797244, 29114052, 29163782, 29584802, 29843366, 30013081, 30036566, 30384048, 30735199, 31937549, 32121034, 32166000, 32245070, 32635356, 32950644, 33167404, 33322336, 33514509, 33963177, 34200264, 12919958]
Rnf8 (E3 ubiquitin-protein ligase RNF8) activates Hist1h2anl2 [ACSN, HINT, SIGNOR, SPIKE, Wang; PMID 12607003, 15279786, 15459660, 17303408, 17660363, 18001825, 18006705, 18583988, 18590585, 18678709, 18678890, 19772495, 7575488, 9407949, 22980979, 26507658, 18001824, 20551964]
Baz1b activates Hist1h2anl2 [ACSN, HINT, PhosphoSite, REACH, RLIMS-P, SIGNOR, SPIKE, Sparser, iPTMnet; PMID 19092802, 19234442, 32518374, 26628370, 31151422, 34711990, 19707781, 20823147, 21326359, 22971774, 25979708, 26941327, 27220480, 27449264, 30013081, 31045206]
Nbn acts on Hist1h2anl2 [HINT, HPRD, IntAct, REACH, SPIKE, Wang; PMID 11110662, 12419185, 15733840, 16377563, 18583988, 23145133, 18001824, 18001825, 22157895, 22565321, 23380594, 26147969, 30533199, 31570834, 17145710]
Mdc1 acts on Hist1h2anl2 [BioGRID, DIP, HINT, HPRD, IntAct, LMPID, Lit-BM-17, REACH, SPIKE, Wang; PMID 23620287, 19234442, 20159462, 21293379, 12607005, 16377563, 18583988, 21622030, 14519663, 18001824, 18001825, 15201865, 21676867, 26928355]
A6HJD2 activates Hist1h2anl2 [BioGRID, HINT, HPRD, IntAct, SPIKE, Wang; PMID 25131202, 11927591, 12419185, 12485996, 22193777, 25355358, 29367421, 32092106, 33589814, 34321665, 18001824, 18001825, 17145710]
Rnf168 activates Hist1h2anl2 [BioGRID, HINT, SIGNOR, SPIKE; PMID 31376412, 31533041, 19500350, 27153538, 27345151, 31501315, 33022275, 33710666, 36331508, 38242129, 22980979, 18443409, 19342239]
Dcaf1 acts on Hist1h2anl2 [PhosphoSite; PMID 20929775, 22071147, 22099307, 23746640, 24055156, 24344188, 26190260, 27716482, 30112853, 30523151, 34312968, 34925867]
Mre11 acts on Hist1h2anl2 [HINT, HPRD, IntAct, REACH, SPIKE, Wang; PMID 12419185, 16377563, 18583988, 19234442, 22157895, 30533199, 31570834, 17145710]
Ppp2ca (Serine/threonine-protein phosphatase 2A catalytic subunit alpha isoform) acts on Hist1h2anl2 [ACSN, DEPOD; PMID 10921877, 12370081, 16310392, 16885030, 16916641, 19890961, 21159657, 21376459]
Ppp2cal1 acts on Hist1h2anl2 [ACSN, DEPOD; PMID 10921877, 12370081, 16310392, 16885030, 16916641, 19890961, 21159657, 21376459]
Ppp2cb (Serine/threonine-protein phosphatase 2A catalytic subunit beta isoform) acts on Hist1h2anl2 [ACSN, DEPOD; PMID 10921877, 12370081, 16310392, 16885030, 16916641, 19890961, 21159657, 21376459]
Bmi1 activates Hist1h2anl2 [BioGRID, HINT, InnateDB, SIGNOR; PMID 21383063, 27832544, 29386386, 33589814, 34316702, 24457600, 26633535]
A0A8I6AJV5 acts on Hist1h2anl2 [PhosphoSite, REACH, Sparser; PMID 30185813, 31736361, 31961032, 33574926, 33868269]
A6HEE0 acts on Hist1h2anl2 [HINT, REACH, Wang; PMID 16377563, 18583988, 19234442, 30533199, 31570834]
Eya1 inhibits Hist1h2anl2 [ACSN, BioGRID, DEPOD, HINT, Reactome, SIGNOR, Sparser; PMID 19234442, 19351884, 27795300, 20965415, 30013081]
Mapk8 activates Hist1h2anl2 [ACSN, BioGRID, HINT, REACH, SIGNOR, SPIKE, iPTMnet; PMID 16818236, 19234442, 19530246, 17145805, 22972376]
Vrk1 activates Hist1h2anl2 [HINT, PhosphoSite, REACH, RLIMS-P, SIGNOR, Sparser; PMID 35390161, 25923214, 30036566, 34195200]
D4A5V8 activates Hist1h2anl2 [ACSN, SIGNOR, iPTMnet; PMID 16818236, 19234442, 18158901]
Eya3 activates (majority of sources) or inhibits Hist1h2anl2 [ACSN, DEPOD, Reactome, SIGNOR, SPIKE; PMID 19234442, 19351884, 20965415]
Ppm1d inhibits Hist1h2anl2 [ACSN, BioGRID, DEPOD, HINT, SIGNOR, SPIKE; PMID 20101220, 20118229, 20460517]
Ppm1g acts on Hist1h2anl2 [DEPOD, HINT; PMID 17074886, 33961781, 35271311]
A6HQ28 acts on Hist1h2anl2 [PhosphoSite, SIGNOR, Sparser, iPTMnet; PMID 19965387, 22071147]
A6I0K5 inhibits Hist1h2anl2 [PhosphoSite, SIGNOR; PMID 15010469, 16319397]
A6I9D8 inhibits Hist1h2anl2 [DEPOD, Wang; PMID 18614045, 18758438]
Aifm1 (Apoptosis-inducing factor 1, mitochondrial) acts on Hist1h2anl2 [REACH, SPIKE; PMID 22972376, 20000738]
Csnk2a1 (Casein kinase II subunit alpha) acts on Hist1h2anl2 [PhosphoSite; PMID 25252977, 34532094]
Eya2 activates Hist1h2anl2 [Reactome, SPIKE; PMID 19234442, 19351884]
Rps6ka3 activates Hist1h2anl2 [PhosphoSite, REACH, RLIMS-P, SIGNOR, Sparser; PMID 21224359, 33574926]
Stk4 activates Hist1h2anl2 [HPRD, PhosphoSite, REACH, RLIMS-P, SIGNOR, Sparser, phosphoELM; PMID 20921231, 22972376]
Ube2n (Ubiquitin-conjugating enzyme E2 N) activates (majority of sources) or inhibits Hist1h2anl2 [SIGNOR, SPIKE, Wang; PMID 18077395, 17709392]
A6JWK6 acts on Hist1h2anl2 [DEPOD; PMID 6167574]
Akp3 acts on Hist1h2anl2 [DEPOD; PMID 6167574]
Alpg acts on Hist1h2anl2 [DEPOD; PMID 6167574]
Alpl (Alkaline phosphatase, tissue-nonspecific isozyme) acts on Hist1h2anl2 [DEPOD; PMID 6167574]
Alpp acts on Hist1h2anl2 [DEPOD; PMID 6167574]
Brcc3 (Lys-63-specific deubiquitinase BRCC36) inhibits Hist1h2anl2 [SIGNOR; PMID 20656690]
Dzip3 activates Hist1h2anl2 [SIGNOR; PMID 18206970]
Ep300 activates Hist1h2anl2 [SPIKE; PMID 20488183]
Kdm4c inhibits Hist1h2anl2 [SIGNOR; PMID 29207681]
Ppp1ca (Serine/threonine-protein phosphatase PP1-alpha catalytic subunit) acts on Hist1h2anl2 [DEPOD, HPRD; PMID 12926989]
Ppp1cb (Serine/threonine-protein phosphatase PP1-beta catalytic subunit) acts on Hist1h2anl2 [DEPOD; PMID 12926989]
Ppp1cc (Serine/threonine-protein phosphatase PP1-gamma catalytic subunit) acts on Hist1h2anl2 [DEPOD; PMID 12926989]
Ppp6c (Serine/threonine-protein phosphatase 6 catalytic subunit) acts on Hist1h2anl2 [DEPOD; PMID 20065038]
Rps6ka5 activates Hist1h2anl2 [HPRD, PhosphoPoint, PhosphoSite, SIGNOR, iPTMnet, phosphoELM; PMID 15010469]
Myc (Myc proto-oncogene protein) induces transcription of Hist1h2anl2 [HTRI, HTRIdb, DoRothEA confidence D; PMID 12747840, 18414489]
A0A0G2JSI8 regulates transcription of Hist1h2anl2 [HTRIdb; PMID 20610535]
A6HC66 regulates transcription of Hist1h2anl2 [HTRIdb; PMID 19828020]
A6HQV2 represses transcription of Hist1h2anl2 [TRRUST, DoRothEA confidence D; PMID 21860067]
E2f4 induces transcription of Hist1h2anl2 [ARACNe-GTEx, ENCODE-proximal, HTRI, HTRIdb, PAZAR, ReMap, DoRothEA confidence C; PMID 11799066]
Foxp3 regulates transcription of Hist1h2anl2 [HTRIdb; PMID 20554955]
Gli2 represses transcription of Hist1h2anl2 [TRRUST, DoRothEA confidence D; PMID 21860067]
Rbl1 represses transcription of Hist1h2anl2 [TRRUST; PMID 8628255]
Binding partners, no direction known: A0A8I5ZJ57 [HINT, HPRD; PMID 18206970, 33961781]; A0A8I6B409 [HINT, Lit-BM-17, SPIKE; PMID 16522924, 20000738]; A6J680 [HINT, IntAct, Lit-BM-17, SPIKE; PMID 20000738, 23658700]; A6JES4 [HPRD, SPIKE; PMID 16189514]; A6KGU5 [HINT, SPIKE; PMID 30082494, 35046516, 35149174, 15670829]; Alg9 [HPRD, SPIKE; PMID 14519663, 16189514]; Bap1 [BioGRID, HINT; PMID 30349006, 36754982, 37556531, 26416890, 35637285, 36991118]; Bard1 [BioGRID, HINT; PMID 34321663, 33589814, 34321665]; Brpf1 [HINT, Lit-BM-17; PMID 25281266]; Calm1 [HINT, Lit-BM-17, SPIKE; PMID 16522924, 20000738]; Calm2 [HINT, Lit-BM-17, SPIKE; PMID 16522924, 20000738]; Calm2-ps2 [HINT, Lit-BM-17, SPIKE; PMID 16522924, 20000738]; H4c2; Hist1h4m; H4c16 [HINT, IntAct, SPIKE; PMID 15951514, 20000738, 20224553, 20498094, 21636898, 21743476, 21812398, 24251097, 24699735, 25408271, 26188507, 26446621, 26573481, 26607036, 26694698, 26779285, 26837048, 27016736, 27358293, 27419055, 28139742, 28374988, 28408607, 28534629, 29146919, 29269420, 29643506, 30053102, 30287617, 30392928, 30718488, 30733384, 31127102, 31142837, 31478581, 31588924, 31711756, 31722422, 31848352, 31886770, 32327602, 32350470, 32374876, 32912999, 32958761, 33051594, 33141820, 33238161, 33432055, 33463726, 33574035, 33580188, 33590100, 33961781, 34321665, 34354236, 34919819, 35581345, 35739357, 35754730, 35981082, 36104563, 36435862, 36714865, 37120012, 37407816, 37460559, 37633270, 37718728, 37757444, 37981206, 38052811, 38177667, 38191828, 38242129, 38495982, 38509361, 38598631, 30021884]; Hist1h2anl2 [HINT, HPRD; PMID 14519663, 16377563, 31848352]; Kat2b [BioGRID, HINT; PMID 12813456, 10891493, 11830591]; Kat5 [BioGRID, HINT; PMID 23777805, 18406329, 20224553]; Nap1l4 [HINT, HPRD; PMID 33961781, 9325046]; Parp1 [HINT, IntAct, SPIKE; PMID 16377563, 18406329, 20000738, 20085707, 33961781, 27728808]; Paxip1 [HINT, Lit-BM-17; PMID 22064073]; Rps10 [HINT, SPIKE; PMID 20000738, 33961781]; Rps10l6 [HINT, SPIKE; PMID 20000738, 33961781]; Supt5h [HPRD, SPIKE; PMID 16169070, 17145710]; Tfap2b [HPRD, SPIKE; PMID 16169070]; Usp16 [BioGRID, HINT; PMID 36197973, 24013421]; Wrn [HPRD, IntAct, SPIKE; PMID 15733840, 20802463]